Organism: Micromonas commoda
Source: MapMan bin assignment (PLAZA 5.0)

Genes assigned to this bin (1):
- MCO15G137

MapMan bin: Protein homeostasis > ubiquitin-proteasome system > 26S proteasome > 19S regulatory particle > non-ATPase components > regulatory component RPN2
Identifier: 19.2.5.2.2.2
Parent bin: Protein homeostasis > ubiquitin-proteasome system > 26S proteasome > 19S regulatory particle > non-ATPase components
